Pathway: Vancomycin resistance - Pelagibacterium flavum
KEGG pathway pem01502
Organism: Pelagibacterium flavum (Prokaryotes > Bacteria > Alphaproteobacteria > Pelagibacterium)
Derived from the reference map by orthology, which does not show that the pathway is active here.
Class: Human Diseases > Drug resistance: antimicrobial

Genes
OF122_07685: D-alanine--D-alanine ligase [K01921; EC 6.3.2.4]
alr (OF122_13440): alanine racemase [K01775; EC 5.1.1.1]
murF (OF122_07655): UDP-N-acetylmuramoyl-tripeptide--D-alanyl-D-alanine ligase [K01929; EC 6.3.2.10]
mraY (OF122_07660): phospho-N-acetylmuramoyl-pentapeptide-transferase [K01000; EC 2.7.8.13]
murG (OF122_07670): undecaprenyldiphospho-muramoylpentapeptide beta-N-acetylglucosaminyltransferase [K02563; EC 2.4.1.227]
